L-isoleucine biosynthesis in Halopolyspora algeriensis

Class: Amino-acid biosynthesis. Proteins placed by automatic annotation (unreviewed entries).

Sub-pathway: 2-oxobutanoate from pyruvate
Step 1 of 3: (R)-citramalate synthase (EC 2.3.3.21). Genes: DFQ14_11836 (A0A368VHK9)
  pyruvate + acetyl-CoA + H2O = (3R)-citramalate + CoA + H(+) [RHEA:19045]

Sub-pathway: L-isoleucine from 2-oxobutanoate
Step 1 of 4: acetolactate synthase (EC 2.2.1.6). Genes: DFQ14_11831 (A0A368VD72), DFQ14_11830 (A0A368VDC5)
  2 pyruvate + H(+) = (2S)-2-acetolactate + CO2 [RHEA:25249]
Step 2 of 4: ketol-acid reductoisomerase (NADP(+)) (EC 1.1.1.86); ketol-acid reductoisomerase [NAD(P)(+)] (EC 1.1.1.383). Genes: ilvC (DFQ14_11832, A0A368VFT5)
  (2R)-2,3-dihydroxy-3-methylbutanoate + NADP(+) = (2S)-2-acetolactate + NADPH + H(+) [RHEA:22068]
  (2R,3R)-2,3-dihydroxy-3-methylpentanoate + NADP(+) = (S)-2-ethyl-2-hydroxy-3-oxobutanoate + NADPH + H(+) [RHEA:13493]
Step 3 of 4: dihydroxy-acid dehydratase (EC 4.2.1.9). Genes: ilvD (DFQ14_1182, A0A368VJE3)
  (2R,3R)-2,3-dihydroxy-3-methylpentanoate = (S)-3-methyl-2-oxopentanoate + H2O [RHEA:27694]
  (2R)-2,3-dihydroxy-3-methylbutanoate = 3-methyl-2-oxobutanoate + H2O [RHEA:24809]
Step 4 of 4: branched-chain-amino-acid transaminase (EC 2.6.1.42). Genes: DFQ14_105223 (A0A368VR36)
  L-valine + 2-oxoglutarate = 3-methyl-2-oxobutanoate + L-glutamate [RHEA:24813]
  L-isoleucine + 2-oxoglutarate = (S)-3-methyl-2-oxopentanoate + L-glutamate [RHEA:24801]
  L-leucine + 2-oxoglutarate = 4-methyl-2-oxopentanoate + L-glutamate [RHEA:18321]
